Organism: Micromonas commoda
Source: MapMan bin assignment (PLAZA 5.0)

Genes assigned to this bin (2):
- MCO12G338
- MCO05G074

MapMan bin: Protein homeostasis > ubiquitin-proteasome system > ubiquitin-fold protein conjugation > MUB conjugation > conjugation E2 protein
Identifier: 19.2.2.5.2
Parent bin: Protein homeostasis > ubiquitin-proteasome system > ubiquitin-fold protein conjugation > MUB conjugation
